Organism: Olivibacter domesticus. Proteins placed by automatic annotation (unreviewed entries).

Sub-pathway: 2-hydroxy-3-oxobutyl phosphate from D-ribulose 5-phosphate
Step 1 of 1: 3,4-dihydroxy-2-butanone-4-phosphate synthase (EC 4.1.99.12); GTP cyclohydrolase II (EC 3.5.4.25). Genes: ribBA (SAMN05661044_05399, A0A1H7Z3F6)
  D-ribulose 5-phosphate = (2S)-2-hydroxy-3-oxobutyl phosphate + formate + H(+) [RHEA:18457]
  GTP + 4 H2O = 2,5-diamino-6-hydroxy-4-(5-phosphoribosylamino)-pyrimidine + formate + 2 phosphate + 3 H(+) [RHEA:23704]

Sub-pathway: 5-amino-6-(D-ribitylamino)uracil from GTP
Step 2 of 4: diaminohydroxyphosphoribosylaminopyrimidine deaminase (EC 3.5.4.26); 5-amino-6-(5-phosphoribosylamino)uracil reductase (EC 1.1.1.193). Genes: SAMN05661044_00533 (A0A1H7I110)
  2,5-diamino-6-hydroxy-4-(5-phosphoribosylamino)-pyrimidine + H2O + H(+) = 5-amino-6-(5-phospho-D-ribosylamino)uracil + NH4(+) [RHEA:21868]
  5-amino-6-(5-phospho-D-ribitylamino)uracil + NADP(+) = 5-amino-6-(5-phospho-D-ribosylamino)uracil + NADPH + H(+) [RHEA:17845]

Sub-pathway: riboflavin from 2-hydroxy-3-oxobutyl phosphate and 5-amino-6-(D-ribitylamino)uracil
Step 1 of 2: 6,7-dimethyl-8-ribityllumazine synthase (EC 2.5.1.78). Genes: ribH (SAMN05661044_04780, A0A1H7X7Q6)
  (2S)-2-hydroxy-3-oxobutyl phosphate + 5-amino-6-(D-ribitylamino)uracil = 6,7-dimethyl-8-(1-D-ribityl)lumazine + phosphate + 2 H2O + H(+) [RHEA:26152]

Pathway: riboflavin biosynthesis (cofactor biosynthesis) in Olivibacter domesticus.
